MapMan bin: External stimuli response > damage > elicitor peptide precursor (proPEP)
Species: Durio zibethinus
Database: MapMan bin assignment (PLAZA 5.0)
Identifier: 26.8.1
Parent bin: External stimuli response > damage

Genes assigned to this bin (3):
- Duzib147G1655
- Duzib187G0804
- Duzib187G1860
